EMBL GEMs Chryseobacterium soli DSM 19298: Purine and Pyrimidine Biosynthesis
Organism: Chryseobacterium soli DSM 19298
24 reactions and 19 genes.
The model file names no subsystems; reactions are grouped by the subsystem or pathway that their identifiers have in BiGG, VMH, KEGG or MetaCyc, so a group may be only a fragment of its pathway.

1. Aspartate carbamoyltransferase, EC 2.1.3.2
   L-Aspartate + Carbamoyl phosphate → N-Carbamoyl-L-aspartate + H+ + Phosphate  (cytosol)
   Genes: WP_034709738.1

2. Dihydroorotase, EC 3.5.2.3
   (S)-Dihydroorotate + H2O ⇌ N-Carbamoyl-L-aspartate + H+  (cytosol)
   Genes: WP_034712782.1

3. CTP synthase (glutamine), EC 6.3.4.2
   ATP + L-Glutamine + H2O + UTP → ADP + CTP + L-Glutamate + 2 H+ + Phosphate  (cytosol)
   Genes: WP_034715165.1

4. Dihydoorotic acid dehydrogenase (quinone8)
   (S)-Dihydroorotate + Ubiquinone-8 → Orotate + Ubiquinol-8  (cytosol)
   Genes: WP_034708593.1

5. Orotate phosphoribosyltransferase, EC 2.4.2.10
   Orotidine 5'-phosphate + Diphosphate ⇌ Orotate + 5-Phospho-alpha-D-ribose 1-diphosphate  (cytosol)
   Genes: WP_034715012.1

6. Glutamine phosphoribosyldiphosphate amidotransferase, EC 2.4.2.14
   L-Glutamine + H2O + 5-Phospho-alpha-D-ribose 1-diphosphate → L-Glutamate + Diphosphate + 5-Phospho-beta-D-ribosylamine  (cytosol)
   Genes: WP_034711188.1

7. Phosphoribosylglycinamide synthase, EC 6.3.4.13
   ATP + Glycine + 5-Phospho-beta-D-ribosylamine ⇌ ADP + N1-(5-Phospho-D-ribosyl)glycinamide + H+ + Phosphate  (cytosol)
   Genes: WP_034709653.1

8. Phosphoribosylglycinamide formyltransferase, EC 2.1.2.2
   10-Formyltetrahydrofolate + N1-(5-Phospho-D-ribosyl)glycinamide ⇌ N2-Formyl-N1-(5-phospho-D-ribosyl)glycinamide + H+ + 5,6,7,8-Tetrahydrofolate  (cytosol)
   Genes: WP_034709651.1

9. Phosphoribosylformylglycinamidine synthase, EC 6.3.5.3
   ATP + N2-Formyl-N1-(5-phospho-D-ribosyl)glycinamide + L-Glutamine + H2O → ADP + 2-(Formamido)-N1-(5-phospho-D-ribosyl)acetamidine + L-Glutamate + H+ + Phosphate  (cytosol)
   Genes: WP_034711785.1

10. Phosphoribosylaminoimidazole synthase, EC 6.3.3.1
   ATP + 2-(Formamido)-N1-(5-phospho-D-ribosyl)acetamidine → ADP + 5-amino-1-(5-phospho-D-ribosyl)imidazole + 2 H+ + Phosphate  (cytosol)
   Genes: WP_034709650.1

11. Phosphoribosylaminoimidazolecarboxamide formyltransferase, EC 2.1.2.3
   10-Formyltetrahydrofolate + 5-Amino-1-(5-Phospho-D-ribosyl)imidazole-4-carboxamide ⇌ 5-Formamido-1-(5-phospho-D-ribosyl)imidazole-4-carboxamide + 5,6,7,8-Tetrahydrofolate  (cytosol)
   Genes: WP_034709652.1

12. IMP cyclohydrolase, EC 3.5.4.10
   H2O + IMP ⇌ 5-Formamido-1-(5-phospho-D-ribosyl)imidazole-4-carboxamide  (cytosol)
   Genes: WP_034709652.1

13. Dihydroorotic acid (menaquinone-8)
   (S)-Dihydroorotate + Menaquinone 8 → Menaquinol 8 + Orotate  (cytosol)
   Genes: WP_034708593.1

14. Dihydoorotic acid dehydrogenase  irreversible, EC 1.3.99.11
   (S)-Dihydroorotate + O2 → Hydrogen peroxide + Orotate  (cytosol)
   Genes: WP_034708593.1

15. Orotidine-5'-phosphate decarboxylase, EC 4.1.1.23
   H+ + Orotidine 5'-phosphate → CO2 + UMP  (cytosol)
   Genes: WP_034715012.1

16. Phosphoribosylaminoimidazolesuccinocarboxamide synthase, EC 6.3.2.6
   5-amino-1-(5-phospho-D-ribosyl)imidazole-4-carboxylate + L-Aspartate + ATP → (S)-2-[5-Amino-1-(5-phospho-D-ribosyl)imidazole-4-carboxamido]succinate + ADP + H+ + Phosphate  (cytosol)
   Genes: WP_034711186.1

17. Adenylosuccinate lyase, EC 4.3.2.2
   (S)-2-[5-Amino-1-(5-phospho-D-ribosyl)imidazole-4-carboxamido]succinate ⇌ 5-Amino-1-(5-Phospho-D-ribosyl)imidazole-4-carboxamide + Fumarate  (cytosol)
   Genes: WP_034711787.1

18. Adenylsuccinate lyase, EC 4.3.2.2
   N6-(1,2-Dicarboxyethyl)-AMP ⇌ AMP + Fumarate  (cytosol)
   Genes: WP_034711787.1

19. Adenylosuccinate synthase, EC 6.3.4.4
   L-Aspartate + GTP + IMP → N6-(1,2-Dicarboxyethyl)-AMP + GDP + 2 H+ + Phosphate  (cytosol)
   Genes: WP_034710675.1 or WP_034714312.1

20. Guanylate kinase  GMPdATP, EC 2.7.4.8
   DATP + GMP ⇌ DADP + GDP  (cytosol)
   Genes: WP_034714986.1

21. GMP reductase, EC 1.7.1.7
   GMP + 2 H+ + Nicotinamide adenine dinucleotide phosphate - reduced → IMP + Nicotinamide adenine dinucleotide phosphate + Ammonium  (cytosol)
   Genes: WP_034708966.1

22. IMP dehydrogenase, EC 1.1.1.205
   H2O + IMP + Nicotinamide adenine dinucleotide → H+ + Nicotinamide adenine dinucleotide - reduced + Xanthosine 5'-phosphate  (cytosol)
   Genes: WP_034715450.1

23. GMP synthase, EC 6.3.5.2
   ATP + Ammonium + Xanthosine 5'-phosphate → AMP + GMP + 2 H+ + Diphosphate  (cytosol)
   Genes: WP_034709654.1

24. GMP synthase, EC 6.3.5.2
   ATP + L-Glutamine + H2O + Xanthosine 5'-phosphate → AMP + L-Glutamate + GMP + 2 H+ + Diphosphate  (cytosol)
   Genes: WP_034709654.1